Asl
Organism: Mus musculus (translated from human by orthology)
Evidence: text mining, prediction, high-throughput screens or automatic expansion of pathway diagrams; not curated as such by hand
Identifier: Q91YI0
Protein name: Argininosuccinate lyase

Text-mined or predicted regulation:
Znf263 (Zinc finger protein 263) regulates transcription of Asl [PAZAR, DoRothEA confidence D; PMID 19887448]
Transcription factors without a cited paper, each regulates transcription of Asl: Cebpa, E2f4, Egr1, Fos, Hnf4a, Stat1, Tfap2c [PAZAR, DoRothEA confidence D]; Cebpb, Gata2, Hdac2, Jun, Jund, Tal1 [ENCODE-distal]; E2f1 [ARACNe-GTEx, PAZAR, DoRothEA confidence D]; Prdm14 [ReMap, DoRothEA confidence D]